A KEGG organism pathway
Organism: Akanthomyces muscarius (Eukaryotes > Fungi > Ascomycetes > Sordariomycetes)
The steps and any description are KEGG's general ones. This genome's genes are matched to them by orthology.

Genes:
- LMH87_002030: hypothetical protein [K04392]
- LMH87_011702: hypothetical protein [K04393]
- LMH87_004294: hypothetical protein [K03083; EC 2.7.11.26]
- LMH87_007492: hypothetical protein [K07203; EC 2.7.11.1]

The pathway described above: Integrin signaling - Akanthomyces muscarius
KEGG pathway amus04518
